AGORA2 Brachyspira aalborgi PC5538III lc: Phenylalanine metabolism
Organism: Brachyspira aalborgi PC5538III lc
9 reactions and 10 genes.

1. 3-deoxy-D-arabino-heptulosonate 7-phosphate synthetase (DDPA), EC 4.1.2.15
   D-Erythrose 4-phosphate + Water + Phosphoenolpyruvate => 2-Dehydro-3-deoxy-D-arabino-heptonate 7-phosphate + hydrogenphosphate  (cytosol)
   Genes: (Brachyspira_aalborgi_PC5538III_lc__.RAST.CDS.818 or Brachyspira_aalborgi_PC5538III_lc__.RAST.CDS.696) and unknown genes

2. 3-dehydroquinate synthase (DHQS), EC 4.2.3.4
   2-Dehydro-3-deoxy-D-arabino-heptonate 7-phosphate => 3-Dehydroquinate + hydrogenphosphate  (cytosol)
   Genes: Brachyspira_aalborgi_PC5538III_lc__.RAST.CDS.1588

3. 3-dehydroquinate dehydratase, irreversible (DHQTi), EC 4.2.1.10
   3-Dehydroquinate => 3-Dehydroshikimate + Water  (cytosol)
   Genes: Brachyspira_aalborgi_PC5538III_lc__.RAST.CDS.1557

4. shikimate dehydrogenase (SHK3Dr), EC 1.1.1.25
   3-Dehydroshikimate + proton + Nicotinamide adenine dinucleotide phosphate - reduced <=> Nicotinamide adenine dinucleotide phosphate + Shikimate  (cytosol)
   Genes: Brachyspira_aalborgi_PC5538III_lc__.RAST.CDS.1556

5. shikimate kinase (SHKK), EC 2.7.1.71
   ATP + Shikimate => ADP + proton + Shikimate 5-phosphate  (cytosol)
   Genes: Brachyspira_aalborgi_PC5538III_lc__.RAST.CDS.878

6. 3-phosphoshikimate 1-carboxyvinyltransferase (PSCVT), EC 2.5.1.19
   Phosphoenolpyruvate + Shikimate 5-phosphate <=> 5-O-(1-Carboxyvinyl)-3-phosphoshikimate + hydrogenphosphate  (cytosol)
   Genes: Brachyspira_aalborgi_PC5538III_lc__.RAST.CDS.228

7. chorismate synthase (CHORS), EC 4.2.3.5
   5-O-(1-Carboxyvinyl)-3-phosphoshikimate => chorismate + hydrogenphosphate  (cytosol)
   Genes: Brachyspira_aalborgi_PC5538III_lc__.RAST.CDS.1381

8. Phenylalanine Transaminase (PHETA1), EC 2.6.1.1, 2.6.1.42, 2.6.1.5, 2.6.1.57, 2.6.1.58, 2.6.1.9
   2-Oxoglutarate + L-phenylalanine <=> L-glutamate + keto-phenylpyruvate  (cytosol)
   Genes: Brachyspira_aalborgi_PC5538III_lc__.RAST.CDS.890 and unknown gene

9. prephenate dehydratase (PPNDH), EC 4.2.1.51
   proton + Prephenate => Carbon dioxide + Water + keto-phenylpyruvate  (cytosol)
   Genes: Brachyspira_aalborgi_PC5538III_lc__.RAST.CDS.877